L-ascorbate biosynthesis in Nocardioides lianchengensis

Class: Cofactor biosynthesis. Proteins placed by automatic annotation (unreviewed entries).

Other members. Genes: SAMN05421872_105149 (A0A1G6R6K3)
